One subsystem of Lactobacillus sp. N15.MGS-260 (Tjmoutinho/Lactobacillus), a genome-scale metabolic model of Lactobacillus sp.: 4 reactions and 4 genes.
The model file names no subsystems; reactions are grouped by the subsystem or pathway that their identifiers have in BiGG, VMH, KEGG or MetaCyc, so a group may be only a fragment of its pathway.

- H2O + 2 ATP + CO2 + NH3 <-> 2 ADP + Phosphate + 3 H+ + Carbamoylphosphate in the cytosol. Carbon-dioxide:ammonia ligase (ADP-forming,carbamate-phosphorylating) (EC 6.3.4.16, 6.3.4.16-), encoded by 1637506_._3_._peg_._1705.
- H2O + L-Glutamine -> NH3 + L-Glutamate in the cytosol. L-Glutamine amidohydrolase (EC 3.5.1.2, 3.5.1.38, 6.3.5.4), encoded by 1637506_._3_._peg_._724.
- L-Glutamate + H+ -> CO2 + GABA in the cytosol. L-glutamate 1-carboxy-lyase (4-aminobutanoate-forming) (EC 4.1.1.15), encoded by 1637506_._3_._peg_._1152 or 1637506_._3_._peg_._959.
- L-Glutamate + Oxaloacetate -> 2-Oxoglutarate + L-Aspartate in the cytosol. L-Aspartate:2-oxoglutarate aminotransferase (EC 2.6.1.1), no gene assigned.

Genes: 1637506_._3_._peg_._1705, 1637506_._3_._peg_._724, 1637506_._3_._peg_._1152, 1637506_._3_._peg_._959

Subsystem: Alanine, aspartate and glutamate metabolism